Organism: Pectobacterium fontis. Proteins placed by automatic annotation (unreviewed entries).

Sub-pathway: 5-aminolevulinate from L-glutamyl-tRNA(Glu)
Step 1 of 2: glutamyl-tRNA reductase (EC 1.2.1.70). Genes: hemA (OI69_09005, A0A7V8IJD9)
  (S)-4-amino-5-oxopentanoate + tRNA(Glu) + NADP(+) = L-glutamyl-tRNA(Glu) + NADPH + H(+) [RHEA:12344]
Step 2 of 2: glutamate-1-semialdehyde 2,1-aminomutase (EC 5.4.3.8). Genes: hemL (OI69_15540, A0A7V8IGX1)
  (S)-4-amino-5-oxopentanoate = 5-aminolevulinate [RHEA:14265]

Sub-pathway: coproporphyrinogen-III from 5-aminolevulinate
Step 1 of 4: porphobilinogen synthase (EC 4.2.1.24). Genes: OI69_07205 (A0A7V8IK03)
  2 5-aminolevulinate = porphobilinogen + 2 H2O + H(+) [RHEA:24064]
Step 2 of 4: hydroxymethylbilane synthase (EC 2.5.1.61). Genes: hemC (OI69_01865, A0A7V8ILQ8)
  4 porphobilinogen + H2O = hydroxymethylbilane + 4 NH4(+) [RHEA:13185]
Step 3 of 4: uroporphyrinogen-III synthase (EC 4.2.1.75). Genes: hemD (OI69_01860, A0A7V8INH6)
  hydroxymethylbilane = uroporphyrinogen III + H2O [RHEA:18965]
Step 4 of 4: uroporphyrinogen decarboxylase (EC 4.1.1.37). Genes: hemE (OI69_07435, A0A7V8L6R2)
  uroporphyrinogen III + 4 H(+) = coproporphyrinogen III + 4 CO2 [RHEA:19865]

Sub-pathway: protoporphyrinogen-IX from coproporphyrinogen-III (AdoMet route)
Step 1 of 1: coproporphyrinogen dehydrogenase (EC 1.3.98.3). Genes: OI69_18590 (A0A7V8L3S3)
  coproporphyrinogen III + 2 S-adenosyl-L-methionine = protoporphyrinogen IX + 2 5'-deoxyadenosine + 2 L-methionine + 2 CO2 [RHEA:15425]

Sub-pathway: protoporphyrinogen-IX from coproporphyrinogen-III (O2 route)
Step 1 of 1: coproporphyrinogen oxidase (EC 1.3.3.3). Genes: hemF (OI69_08435, A0A7V8L6J7)
  coproporphyrinogen III + O2 + 2 H(+) = protoporphyrinogen IX + 2 CO2 + 2 H2O [RHEA:18257]

Sub-pathway: protoporphyrin-IX from protoporphyrinogen-IX
Step 1 of 1: protoporphyrinogen IX dehydrogenase (quinone) (EC 1.3.5.3). Genes: hemG (OI69_07255, A0A7V8IK04)
  protoporphyrinogen IX + 3 a quinone = protoporphyrin IX + 3 a quinol [RHEA:65032]
  protoporphyrinogen IX + 3 a menaquinone = protoporphyrin IX + 3 a menaquinol [RHEA:27409]
  protoporphyrinogen IX + 3 a ubiquinone = protoporphyrin IX + 3 a ubiquinol [RHEA:63936]

Pathway: protoporphyrin-IX biosynthesis (porphyrin-containing compound metabolism) in Pectobacterium fontis.
